Organism: Candidatus Cloacimonas acidaminivorans str. Evry. Proteins placed by automatic annotation (unreviewed entries).

Member: acyl phosphate:glycerol-3-phosphate acyltransferase (EC 2.3.1.275). Genes: plsY (CLOAM0370, B0VG57)
  an acyl phosphate + sn-glycerol 3-phosphate = a 1-acyl-sn-glycero-3-phosphate + phosphate [RHEA:34075]
Member: phosphate acyltransferase (EC 2.3.1.274). Genes: plsX (CLOAM0256, B0VFB1)
  a fatty acyl-[ACP] + phosphate = an acyl phosphate + holo-[ACP] [RHEA:42292]

Pathway: phospholipid metabolism (lipid metabolism) in Candidatus Cloacimonas acidaminivorans str. Evry.
